EMBL GEMs Bacillus anthracis str Sterne: Citric Acid Cycle
Organism: Bacillus anthracis str Sterne
10 reactions and 15 genes.
The model file names no subsystems; reactions are grouped by the subsystem or pathway that their identifiers have in BiGG, VMH, KEGG or MetaCyc, so a group may be only a fragment of its pathway.

reaction | equation | compartment | EC | gene rule | PMID
FUM: Fumarase | Fumarate + H2O <-> L-Malate | cytosol | 4.2.1.2 | YP_027903.1 | -
MDH: Malate dehydrogenase | L-Malate + NAD+ <-> H+ + NADH + Oxaloacetate | cytosol | 1.1.1.37 | YP_030734.1 | -
CS: Citrate synthase | Acetyl-CoA + H2O + Oxaloacetate -> Citrate + CoA + H+ | cytosol | 2.3.3.3 | YP_030736.1 | -
ACONT: Aconitase | Citrate <-> Isocitrate | cytosol | 4.2.1.3 | YP_029664.1 | -
ICDHyr: Isocitrate dehydrogenase (NADP) | Isocitrate + NADP+ <-> 2-Oxoglutarate + CO2 + NADPH | cytosol | 1.1.1.42 | YP_030735.1 | -
AKGDH: 2-Oxogluterate dehydrogenase | 2-Oxoglutarate + CoA + NAD+ -> CO2 + NADH + Succinyl-CoA | cytosol | 2.3.1.61 | YP_027446.1 and YP_027447.1 and YP_030130.1 | -
SUCOAS: Succinyl-CoA synthetase (ADP-forming) | ATP + CoA + Succinate <-> ADP + Phosphate + Succinyl-CoA | cytosol | 6.2.1.5 | YP_029937.1 and YP_029938.1 | -
OXGDC: 2 oxoglutarate decarboxylase | 2-Oxoglutarate + H+ -> CO2 + Succinic semialdehyde | cytosol | 4.1.1.71 | YP_030994.1 | -
MDH2: Malate dehydrogenase (ubiquinone 8 as acceptor) | L-Malate + Ubiquinone-8 -> Oxaloacetate + Ubiquinol-8 | cytosol | - | YP_029020.1 | -
SUCD1: Succinate dehydrogenase | FADH2 + Fumarate -> FAD + Succinate | cytosol | 1.3.5.1 | YP_030659.1 and YP_030660.1 and YP_030661.1 | -

Genes: YP_029664.1, YP_027446.1, YP_027447.1, YP_030130.1, YP_030736.1, YP_027903.1, YP_030735.1, YP_030734.1, YP_029020.1, YP_030994.1, YP_030659.1, YP_030660.1, YP_030661.1, YP_029937.1, YP_029938.1